Organism: Phyllobacterium sophorae. Proteins placed by automatic annotation (unreviewed entries).

Sub-pathway: L-kynurenine from L-tryptophan
Step 1 of 2: tryptophan 2,3-dioxygenase (EC 1.13.11.11). Genes: kynA (CU103_17195, A0A2P7B889)
  L-tryptophan + O2 = N-formyl-L-kynurenine [RHEA:24536]

Pathway: L-tryptophan degradation via kynurenine pathway (amino-acid degradation) in Phyllobacterium sophorae.
